Organism: Carica papaya. PlantSEED functional roles with their genes and reactions; genes were assigned by protein similarity to curated Arabidopsis enzymes.

Phenylalanine ammonia-lyase (EC 4.3.1.24)
  genes: evm.model.supercontig_2443.2, evm.TU.contig_40737.1, evm.model.supercontig_311.1, evm.model.supercontig_390.3, evm.model.supercontig_92.120
  L-Phenylalanine <=> NH3 + (E)-Cinnamate
  L-Tyrosine => NH3 + 4-Coumarate
Trans-cinnamate 4-monooxygenase (EC 1.14.13.11)
  genes: evm.model.supercontig_115.28, evm.model.supercontig_2.290
  NADPH + O2 + H+ + (E)-Cinnamate => H2O + NADP + 4-Coumarate
4-coumarate--CoA ligase (EC 6.2.1.12)
  genes: evm.model.supercontig_2471.2, evm.model.supercontig_233.15, evm.model.supercontig_95.61
  ATP + CoA + Ferulate <=> PPi + AMP + Feruloyl-CoA
  ATP + CoA + Caffeate <=> PPi + AMP + Caffeoyl-CoA
  ATP + CoA + 4-Coumarate <=> PPi + AMP + 4-Coumaroyl-CoA
  ATP + CoA + (E)-Cinnamate <=> PPi + AMP + Cinnamoyl-CoA
Chalcone synthase (EC 2.3.1.74)
  genes: evm.model.supercontig_70.51, evm.model.supercontig_59.102
  3 H+ + 3 Malonyl-CoA + 4-Coumaroyl-CoA => 4 CoA + 3 CO2 + Isosalipurpol
5-O-(4-coumaroyl)-D-quinate/shikimate 3'-hydroxylase (EC 1.14.13.36)
  genes: evm.model.supercontig_92.62
  NADPH + O2 + H+ + 4-Coumarate => H2O + NADP + Caffeate
  NADPH + O2 + H+ + p-Coumaroyl quinic acid => H2O + NADP + Chlorogenate
  NADPH + O2 + H+ + 4-Coumaroylshikimate => H2O + NADP + caffeoylshikimate
Caffeoyl-CoA O-methyltransferase (EC 2.1.1.104)
  genes: evm.model.supercontig_200.28, evm.model.supercontig_2.170, evm.model.supercontig_1655.2
  S-Adenosyl-L-methionine + Caffeoyl-CoA <=> S-Adenosyl-homocysteine + H+ + Feruloyl-CoA
Tyramine N-feruloyltransferase (EC 2.3.1.110)
  genes: evm.model.supercontig_53.95, evm.TU.contig_31528.1
  Feruloyl-CoA + Tyramine <=> CoA + H+ + N-Feruloyltyramine
Extradiol ring-cleavage dioxygenase [caffealdehyde, other] (EC 1.13.-.-)
  genes: evm.model.supercontig_138.44, evm.model.supercontig_248.1
  O2 + L-Dopa => H+ + 4-(L-Alanin-3-yl)-2-hydroxy-cis,cis-muconate 6-semialdehyde
Flavonoid 3'-monooxygenase (EC 1.14.13.21)
  genes: evm.model.supercontig_21.211, evm.model.supercontig_94.31, evm.model.supercontig_21.213, evm.model.supercontig_25.127, evm.model.supercontig_157.54
  NADPH + O2 + H+ + Naringenin => H2O + NADP + Eriodictyol
  NADPH + O2 + H+ + Naringenin => H2O + NADP + Eriodictyol
Cinnamyl alcohol dehydrogenase/reductase (EC 1.1.1.195)
  genes: evm.model.supercontig_37.115, evm.model.supercontig_72.33, evm.model.supercontig_6.95, evm.model.supercontig_106.91, evm.model.supercontig_129.1, evm.model.supercontig_129.4, evm.model.supercontig_129.3, evm.model.supercontig_129.5, evm.TU.contig_28852.2, evm.model.supercontig_129.6, evm.model.supercontig_55.1, evm.TU.contig_28852.3, evm.model.supercontig_26.284
  NADP + Coniferol <=> NADPH + H+ + Ferulaldehyde
  NADPH + H+ + p-Coumaraldehyde <=> NADP + p-Coumaryl alcohol
  NADPH + H+ + Sinapaldehyde <=> NADP + Sinapyl alcohol
Cinnamoyl-CoA reductase (EC 1.2.1.44)
  genes: evm.TU.contig_40679.1
  NADPH + H+ + 4-Coumaroyl-CoA <=> NADP + CoA + p-Coumaraldehyde
  NADP + CoA + Ferulaldehyde <=> NADPH + H+ + Feruloyl-CoA
Coniferyl-alcohol and sinapyl-alcohol glucosyltransferase (EC 2.4.1.111)
  genes: evm.model.supercontig_158.10, evm.model.supercontig_8.228, evm.model.supercontig_158.11
  UDP-glucose + Dihydroconiferyl alcohol => UDP + H+ + dihydroconiferyl alcohol glucoside
  UDP-glucose + Sinapaldehyde => UDP + H+ + sinapaldehyde glucoside
  UDP-glucose + Ferulaldehyde => UDP + H+ + coniferaldehyde glucoside
  UDP-glucose + Sinapyl alcohol => UDP + H+ + Syringin
  UDP-glucose + Coniferol => UDP + H+ + Coniferin
Shikimate O-hydroxycinnamoyltransferase (EC 2.3.1.133)
  genes: evm.model.supercontig_46.186, evm.model.supercontig_10.53, evm.model.supercontig_46.171, evm.model.supercontig_46.172, evm.model.supercontig_46.188
  Quinate + Caffeoyl-CoA <=> CoA + Chlorogenate
  4-Coumaroyl-CoA + Shikimate <=> CoA + 4-Coumaroylshikimate
  CoA + caffeoylshikimate <=> Caffeoyl-CoA + Shikimate
  CoA + p-Coumaroyl quinic acid => 4-Coumaroyl-CoA + Quinate
Peroxidase (EC 1.11.1.7)
  genes: evm.model.supercontig_2.329, evm.model.supercontig_2.328, evm.model.supercontig_16.92, evm.model.supercontig_49.84, evm.model.supercontig_26.281, evm.model.supercontig_6.303, evm.TU.contig_36992.1, evm.model.supercontig_198.1, evm.model.supercontig_8.231, evm.model.supercontig_8.230, evm.model.supercontig_4.209, evm.model.supercontig_23.12, evm.model.supercontig_95.38, evm.model.supercontig_53.11, evm.model.supercontig_2186.1, evm.model.supercontig_468.3, evm.model.supercontig_161.43, evm.model.supercontig_845.4, evm.TU.contig_36964.1, evm.model.supercontig_75.24, evm.model.supercontig_2.330, evm.model.supercontig_173.15, evm.model.supercontig_19.93, evm.model.supercontig_45.48, evm.model.supercontig_19.109, evm.model.supercontig_6.431, evm.model.supercontig_119.99, evm.model.supercontig_62.46, evm.model.supercontig_6.388, evm.model.supercontig_6.180, evm.model.supercontig_9.151, evm.model.supercontig_8.232, evm.model.supercontig_3.163, evm.model.supercontig_119.101, evm.model.supercontig_171.8, evm.model.supercontig_468.4, evm.model.supercontig_34.24, evm.model.supercontig_42.87, evm.model.supercontig_42.86, evm.model.supercontig_119.98, evm.model.supercontig_119.100, evm.model.supercontig_140.2, evm.model.supercontig_1127.3, evm.model.supercontig_9.35, evm.model.supercontig_13.208, evm.model.supercontig_49.72, evm.model.supercontig_6.43
  H2O2 + Phenolic-Donors <=> 2 H2O + 2 Phenoxyl-rad-of-phenolic-donors
Ferulate-5-hydroxylase (EC 1.14.13.-)
  genes: evm.model.supercontig_150.27, evm.model.supercontig_6.209, evm.model.supercontig_150.26, evm.model.supercontig_6.208
  NADPH + O2 + H+ + Ferulaldehyde => H2O + NADP + 5-Hydroxyconiferaldehyde
  NADPH + O2 + H+ + Ferulate => H2O + NADP + 5-Hydroxyferulate

PlantSEED subsystem: Lignin biosynthesis.
Class: Cell wall
MetaCyc pathways covered: coniferin metabolism; free phenylpropanoid acid biosynthesis; phenylpropanoid biosynthesis; monolignol glucosides biosynthesis